Purine biosynthesis in Pengzhenrongella sicca LRZ-2

Genome GCF_017569225.1 (Actinomycetota); 18 of 20 orthologous groups present.

- PurF, Glutamine phosphoribosylpyrophosphate amidotransferase (COG0034; EC 2.4.2.14): J4E96_RS01005 (WP_227423962.1, 515 aa)
  5-phospho-beta-D-ribosylamine + L-glutamate + diphosphate = 5-phospho-alpha-D-ribose 1-diphosphate + L-glutamine + H2O
- PurD, Phosphoribosylamine-glycine ligase (COG0151; EC 6.3.4.13): J4E96_RS00795 (WP_227423927.1, 728 aa)
  5-phospho-beta-D-ribosylamine + glycine + ATP = N(1)-(5-phospho-beta-D-ribosyl)glycinamide + ADP + phosphate + H(+)
- PurN, Folate-dependent phosphoribosylglycinamide formyltransferase (COG0299; EC 2.1.2.2): J4E96_RS02850 (WP_227425642.1, 195 aa)
  N(1)-(5-phospho-beta-D-ribosyl)glycinamide + (6R)-10-formyltetrahydrofolate = N(2)-formyl-N(1)-(5-phospho-beta-D-ribosyl)glycinamide + (6S)-5,6,7,8-tetrahydrofolate + H(+)
- PurT, Formate-dependent phosphoribosylglycinamide formyltransferase (COG0027; EC 2.1.2.-): J4E96_RS03955 (WP_227424489.1, 405 aa)
- PurU, Formyltetrahydrofolate hydrolase (COG0788; EC 3.5.1.10): J4E96_RS02895 (WP_227425643.1, 280 aa)
  (6R)-10-formyltetrahydrofolate + H2O = (6S)-5,6,7,8-tetrahydrofolate + formate + H(+)
- PurL1, Phosphoribosylformylglycinamidine (FGAM) synthase, synthetase domain (COG0046; EC 6.3.5.3): J4E96_RS00980 (WP_227423957.1, 793 aa)
  N(2)-formyl-N(1)-(5-phospho-beta-D-ribosyl)glycinamide + L-glutamine + ATP + H2O = 2-formamido-N(1)-(5-O-phospho-beta-D-ribosyl)acetamidine + L-glutamate + ADP + phosphate + H(+)
- PurL2, Phosphoribosylformylglycinamidine (FGAM) synthase, glutamine amidotransferase domain (COG0047; EC 6.3.5.3): J4E96_RS00815 (WP_227423929.1, 230 aa)
  N(2)-formyl-N(1)-(5-phospho-beta-D-ribosyl)glycinamide + L-glutamine + ATP + H2O = 2-formamido-N(1)-(5-O-phospho-beta-D-ribosyl)acetamidine + L-glutamate + ADP + phosphate + H(+)
- PurS, Phosphoribosylformylglycinamidine (FGAM) synthase, PurS subunit (COG1828; EC 6.3.5.3): J4E96_RS00810 (WP_227423928.1, 94 aa)
  N(2)-formyl-N(1)-(5-phospho-beta-D-ribosyl)glycinamide + L-glutamine + ATP + H2O = 2-formamido-N(1)-(5-O-phospho-beta-D-ribosyl)acetamidine + L-glutamate + ADP + phosphate + H(+)
- PurM, Phosphoribosylaminoimidazole (AIR) synthetase (COG0150; EC 6.3.3.1): J4E96_RS01010 (WP_227423963.1, 381 aa)
  2-formamido-N(1)-(5-O-phospho-beta-D-ribosyl)acetamidine + ATP = 5-amino-1-(5-phospho-beta-D-ribosyl)imidazole + ADP + phosphate + H(+)
- PurK, Phosphoribosylaminoimidazole carboxylase (NCAIR synthetase) (COG0026; EC 6.3.4.18): J4E96_RS04240 (WP_227424542.1, 395 aa)
  5-amino-1-(5-phospho-beta-D-ribosyl)imidazole + hydrogencarbonate + ATP = 5-carboxyamino-1-(5-phospho-D-ribosyl)imidazole + ADP + phosphate + 2 H(+)
- PurE, Phosphoribosylcarboxyaminoimidazole (NCAIR) mutase (COG0041; EC 5.4.99.18): J4E96_RS04250 (WP_227424543.1, 188 aa)
  5-carboxyamino-1-(5-phospho-D-ribosyl)imidazole + H(+) = 5-amino-1-(5-phospho-D-ribosyl)imidazole-4-carboxylate
- PurC, Phosphoribosylaminoimidazole-succinocarboxamide (SAICAR) synthase (COG0152; EC 6.3.2.6): J4E96_RS00795 (WP_227423927.1, 728 aa)
  5-amino-1-(5-phospho-D-ribosyl)imidazole-4-carboxylate + L-aspartate + ATP = (2S)-2-[5-amino-1-(5-phospho-beta-D-ribosyl)imidazole-4-carboxamido]succinate + ADP + phosphate + 2 H(+)
- PurB, Adenylosuccinate lyase (COG0015; EC 4.3.2.2): J4E96_RS19795 (WP_227423733.1, 494 aa)
  (1) N(6)-(1,2-dicarboxyethyl)-AMP = fumarate + AMP. (2) (2S)-2-[5-amino-1-(5-phospho-beta-D-ribosyl)imidazole-4-carboxamido]succinate = 5-amino-1-(5-phospho-beta-D-ribosyl)imidazole-4-carboxamide + fumarate
- PurH, Phosphoribosylaminoimidazolecarboxamide formyltransferase (AICAR transformylase) (COG0138; EC 2.1.2.3): J4E96_RS02855 (WP_227424291.1, 560 aa)
  (6R)-10-formyltetrahydrofolate + 5-amino-1-(5-phospho-beta-D-ribosyl)imidazole-4-carboxamide = 5-formamido-1-(5-phospho-D-ribosyl)imidazole-4-carboxamide + (6S)-5,6,7,8-tetrahydrofolate
- PurA, Adenylosuccinate synthase (COG0104; EC 6.3.4.4): J4E96_RS00780 (WP_227423924.1, 428 aa)
  IMP + L-aspartate + GTP = N(6)-(1,2-dicarboxyethyl)-AMP + GDP + phosphate + 2 H(+)
- GuaB, IMP dehydrogenase/GMP reductase (COG0516; EC 1.1.1.205): J4E96_RS02515 (WP_227424228.1, 508 aa), J4E96_RS13200 (WP_227422558.1, 481 aa)
  IMP + NAD(+) + H2O = XMP + NADH + H(+)
- GuaA1, GMP synthase, glutamine amidotransferase domain (COG0518; EC 6.3.5.2): J4E96_RS01565 (WP_227424058.1, 243 aa), J4E96_RS02070 (WP_227424146.1, 246 aa), J4E96_RS02600 (WP_227424244.1, 535 aa)
  XMP + L-glutamine + ATP + H2O = GMP + L-glutamate + AMP + diphosphate + 2 H(+)
- GuaA2, GMP synthase, PP-ATPase domain/subunit (COG0519; EC 6.3.5.2): J4E96_RS02600 (WP_227424244.1, 535 aa)
  XMP + L-glutamine + ATP + H2O = GMP + L-glutamate + AMP + diphosphate + 2 H(+)
Not found in this genome: PurP (COG1759), PurO (COG3363)
